Heme synthesis in Pantoea agglomerans MP2
Subsystem of AGORA2 Pantoea agglomerans MP2, a genome-scale metabolic model of Pantoea agglomerans MP2, version 2.01. It holds 9 reactions and 9 genes.
Reactions are grouped by the subsystem they have in other AGORA2 strains.

1. Ferrochelatase, Cytosol
   Fe2+ + Protoporphyrin → 2 H+ + Protoheme  (cytoplasm)
   Genes: Pantoea_agglomerans_MP2__.RAST.CDS.184 or Pantoea_agglomerans_MP2__.RAST.CDS.1139

2. Heme O synthase, EC 2.5.1.-
   Farnesyl diphosphate + H2O + Protoheme → Heme O + Diphosphate  (cytoplasm)
   Genes: Pantoea_agglomerans_MP2__.RAST.CDS.1086

3. glutamate-1-semialdehyde aminotransferase, EC 5.4.3.8
   L-Glutamate 1-semialdehyde ⇌ 5-Amino-4-oxopentanoate  (cytoplasm)
   Genes: Pantoea_agglomerans_MP2__.RAST.CDS.903

4. Porphobilinogen Synthase, EC 4.2.1.24
   2 5-Amino-4-oxopentanoate → 2 H2O + H+ + Porphobilinogen  (cytoplasm)
   Genes: Pantoea_agglomerans_MP2__.RAST.CDS.3772

5. Hydroxymethylbilane Synthase, EC 2.5.1.61, 4.3.1.8
   H2O + 4 Porphobilinogen → Hydroxymethylbilane + 4 Ammonium  (cytoplasm)
   Genes: Pantoea_agglomerans_MP2__.RAST.CDS.4146

6. Uroporphyrinogen-Iii Synthase, EC 4.2.1.75
   Hydroxymethylbilane → H2O + Uroporphyrinogen III  (cytoplasm)
   Genes: Pantoea_agglomerans_MP2__.RAST.CDS.4145

7. Uroporphyrinogen Decarboxylase (Uroporphyrinogen Iii), EC 4.1.1.37
   4 H+ + Uroporphyrinogen III → 4 CO2 + Coproporphyrinogen III  (cytoplasm)
   Genes: Pantoea_agglomerans_MP2__.RAST.CDS.4212

8. Coproporphyrinogen Oxidase (O2 Required), EC 1.3.3.3
   Coproporphyrinogen III + 2 H+ + O2 → 2 CO2 + 2 H2O + Protoporphyrinogen IX  (cytoplasm)
   Genes: Pantoea_agglomerans_MP2__.RAST.CDS.3008

9. uroporphyrinogen decarboxylase (uroporphyrinogen I), EC 4.1.1.37
   UroporphyrinogenI + 4 H+ → 4 CO2 + Coproporphyrinogen I  (cytoplasm)
   Genes: Pantoea_agglomerans_MP2__.RAST.CDS.4212